A KEGG organism pathway
Organism: Melioribacter roseus (Prokaryotes > Bacteria > Ignavibacteriota > Melioribacter)
Genes are placed on KEGG's reference pathway by orthology. The organism may not use every step.

Reaction sequence 1:
(1) Chorismate => Anthranilate. Chorismate + Ammonia <=> Anthranilate + Pyruvate + H2O (R00985, EC 4.1.3.27). Catalysed by anthranilate synthase component I: MROS_2780; anthranilate synthase component II: MROS_2781. Alternatively: Chorismate + L-Glutamine <=> Anthranilate + Pyruvate + L-Glutamate (R00986, EC 4.1.3.27). Catalysed by anthranilate synthase component I: MROS_2780; anthranilate synthase component II: MROS_2781.
(2) Anthranilate <=> N-(5-Phospho-D-ribosyl)anthranilate. N-(5-Phospho-D-ribosyl)anthranilate + Diphosphate <=> Anthranilate + 5-Phospho-alpha-D-ribose 1-diphosphate (R01073, EC 2.4.2.18). Catalysed by anthranilate phosphoribosyltransferase: MROS_2782.
(3) N-(5-Phospho-D-ribosyl)anthranilate <=> 1-(2-Carboxyphenylamino)-1-deoxy-D-ribulose 5-phosphate (R03509, EC 5.3.1.24). Catalysed by phosphoribosylanthranilate isomerase: MROS_1437, MROS_2784.
(4) 1-(2-Carboxyphenylamino)-1-deoxy-D-ribulose 5-phosphate <=> Indoleglycerol phosphate. 1-(2-Carboxyphenylamino)-1-deoxy-D-ribulose 5-phosphate <=> Indoleglycerol phosphate + CO2 + H2O (R03508, EC 4.1.1.48). Catalysed by indole-3-glycerol phosphate synthase: MROS_2783.
(5) Indoleglycerol phosphate <=> L-Tryptophan. L-Serine + Indoleglycerol phosphate <=> L-Tryptophan + D-Glyceraldehyde 3-phosphate + H2O (R02722, EC 4.2.1.20). Catalysed by tryptophan synthase alpha chain: MROS_2786; tryptophan synthase beta chain: MROS_2785; tryptophan synthase beta chain: MROS_0534.

Reaction sequence 2 (genes listed for only part of it):
(1) Phosphoenolpyruvate + D-Erythrose 4-phosphate => 2-Dehydro-3-deoxy-D-arabino-heptonate 7-phosphate. Phosphoenolpyruvate + D-Erythrose 4-phosphate + H2O <=> 2-Dehydro-3-deoxy-D-arabino-heptonate 7-phosphate + Orthophosphate (R01826, EC 2.5.1.54). Catalysed by 3-deoxy-7-phosphoheptulonate synthase: MROS_1934.
(2) 2-Dehydro-3-deoxy-D-arabino-heptonate 7-phosphate => 3-Dehydroquinate. 2-Dehydro-3-deoxy-D-arabino-heptonate 7-phosphate <=> 3-Dehydroquinate + Orthophosphate (R03083, EC 4.2.3.4). Catalysed by 3-dehydroquinate synthase: MROS_1470.
(3) 3-Dehydroquinate <=> 3-Dehydroshikimate. 3-Dehydroquinate <=> 3-Dehydroshikimate + H2O (R03084, EC 4.2.1.10). Catalysed by 3-dehydroquinate dehydratase II: MROS_2511.
(4) 3-Dehydroshikimate <=> Shikimate. Shikimate + NADP+ <=> 3-Dehydroshikimate + NADPH + H+ (R02413, EC 1.1.1.25). Catalysed by shikimate dehydrogenase: MROS_1324.
(5) Shikimate => Shikimate 3-phosphate. ATP + Shikimate <=> ADP + Shikimate 3-phosphate (R02412, EC 2.7.1.71). Catalysed by shikimate kinase: MROS_1469.
(6) Shikimate 3-phosphate <=> 5-O-(1-Carboxyvinyl)-3-phosphoshikimate. Reaction R03460. No gene is listed for this step.
(7) 5-O-(1-Carboxyvinyl)-3-phosphoshikimate => Chorismate. 5-O-(1-Carboxyvinyl)-3-phosphoshikimate <=> Chorismate + Orthophosphate (R01714, EC 4.2.3.5). Catalysed by chorismate synthase: MROS_2598.

Reaction sequence 3:
(1) Chorismate <=> Prephenate (R01715, EC 5.4.99.5). Catalysed by chorismate mutase / prephenate dehydratase: MROS_1573.
(2) Prephenate <=> 3-(4-Hydroxyphenyl)pyruvate. Prephenate + NAD+ <=> 3-(4-Hydroxyphenyl)pyruvate + CO2 + NADH + H+ (R01728, EC 1.3.1.12). Catalysed by prephenate dehydrogenase: MROS_1935.
(3) 3-(4-Hydroxyphenyl)pyruvate <=> L-Tyrosine. L-Tyrosine + 2-Oxoglutarate <=> 3-(4-Hydroxyphenyl)pyruvate + L-Glutamate (R00734, EC 2.6.1.1, 2.6.1.9). Catalysed by aspartate aminotransferase: MROS_1373, MROS_1626; histidinol-phosphate aminotransferase: MROS_2793.

Further reactions:
* Prephenate => Phenylpyruvate. Prephenate <=> Phenylpyruvate + H2O + CO2 (R01373, EC 4.2.1.51). Catalysed by chorismate mutase / prephenate dehydratase: MROS_1573.
* Phenylpyruvate <=> L-Phenylalanine. L-Phenylalanine + 2-Oxoglutarate <=> Phenylpyruvate + L-Glutamate (R00694, EC 2.6.1.1, 2.6.1.9). Catalysed by aspartate aminotransferase: MROS_1373, MROS_1626; histidinol-phosphate aminotransferase: MROS_2793.
* L-Arogenate => L-Phenylalanine. L-Arogenate <=> L-Phenylalanine + H2O + CO2 (R00691, EC 4.2.1.51). Catalysed by chorismate mutase / prephenate dehydratase: MROS_1573.
* Indoleglycerol phosphate <=> Indole. Indoleglycerol phosphate <=> Indole + D-Glyceraldehyde 3-phosphate (R02340, EC 4.2.1.20). Catalysed by tryptophan synthase alpha chain: MROS_2786; tryptophan synthase beta chain: MROS_2785; tryptophan synthase beta chain: MROS_0534.
* Indole => L-Tryptophan. L-Serine + Indole <=> L-Tryptophan + H2O (R00674, EC 4.2.1.20). Catalysed by tryptophan synthase alpha chain: MROS_2786; tryptophan synthase beta chain: MROS_2785; tryptophan synthase beta chain: MROS_0534.

The pathway described above: Phenylalanine, tyrosine and tryptophan biosynthesis - Melioribacter roseus
KEGG pathway mro00400
Class: Metabolism > Amino acid metabolism

Modules complete in this genome:
* Tryptophan biosynthesis, chorismate => tryptophan (M00023)
